Glutathione biosynthesis in Carnobacterium divergens DSM 20623

Class: Sulfur metabolism. Proteins placed by automatic annotation (unreviewed entries).

Sub-pathway: glutathione from L-cysteine and L-glutamate
Step 1 of 2: glutamate--cysteine ligase (EC 6.3.2.2); glutathione synthase (EC 6.3.2.3). Genes: gshAB (IV74_GL002140, A0A0R2HW15)
  L-cysteine + L-glutamate + ATP = gamma-L-glutamyl-L-cysteine + ADP + phosphate + H(+) [RHEA:13285]
  gamma-L-glutamyl-L-cysteine + glycine + ATP = glutathione + ADP + phosphate + H(+) [RHEA:13557]
